A KEGG organism pathway
Organism: Centruroides vittatus (striped bark scorpion) (Eukaryotes > Animals > other Arthropods > Chelicerates)
Projected from a reference pathway through KEGG orthologs, so not all of it need apply to this organism.
Only part of this genome's gene assignments is listed here.

## Reaction sequence 1 (genes listed for only part of it)
1) L-Tyrosine => 3,4-Dihydroxy-L-phenylalanine. Tetrahydrobiopterin + L-Tyrosine + Oxygen <=> 3,4-Dihydroxy-L-phenylalanine + Dihydrobiopterin + H2O (R01815, EC 1.14.16.2). Catalysed by tyrosine 3-monooxygenase: ple (136972802).
2) 3,4-Dihydroxy-L-phenylalanine => Dopamine. 3,4-Dihydroxy-L-phenylalanine <=> Dopamine + CO2 (R02080, EC 4.1.1.28). Catalysed by aromatic-L-amino-acid/L-tryptophan decarboxylase: 136979688.
3) Dopamine => L-Noradrenaline. Dopamine + 2 Ascorbate + Oxygen <=> L-Noradrenaline + 2 Monodehydroascorbate + H2O (R02535, EC 1.14.17.1). Catalysed by dopamine beta-monooxygenase: Tbh (136986377).
4) L-Noradrenaline => L-Adrenaline. Reaction R02533.

## Reaction sequence 2 (genes listed for only part of it)
1) L-Tyrosine <=> 3-(4-Hydroxyphenyl)pyruvate. L-Tyrosine + 2-Oxoglutarate <=> 3-(4-Hydroxyphenyl)pyruvate + L-Glutamate (R00734, EC 2.6.1.1). Catalysed by aspartate aminotransferase, cytoplasmic: 136981767, Got1 (136981773); aspartate aminotransferase, mitochondrial: Got2 (136983950).
2) 3-(4-Hydroxyphenyl)pyruvate => Homogentisate. Reaction R02521.
3) Homogentisate => 4-Maleylacetoacetate. Homogentisate + Oxygen <=> 4-Maleylacetoacetate (R02519, EC 1.13.11.5). Catalysed by homogentisate 1,2-dioxygenase: hgo (136974178).
4) 4-Maleylacetoacetate <=> 4-Fumarylacetoacetate (R03181, EC 5.2.1.2). Catalysed by maleylacetoacetate isomerase: 136983570.
5) 4-Fumarylacetoacetate => Acetoacetate + Fumarate. Acetoacetate + Fumarate <=> 4-Fumarylacetoacetate + H2O (R01364, EC 3.7.1.2). Catalysed by fumarylacetoacetase: Faa (136983334).

## Further reactions
  3,4-Dihydroxyphenylacetaldehyde => 3,4-Dihydroxyphenylacetate. 3,4-Dihydroxyphenylacetaldehyde + NAD+ + H2O <=> 3,4-Dihydroxyphenylacetate + NADH + H+ (R03300, EC 1.2.1.5). Catalysed by aldehyde dehydrogenase (NAD(P)+): 136989478.
  3,4-Dihydroxyphenylacetaldehyde => 3,4-Dihydroxyphenylacetate. 3,4-Dihydroxyphenylacetaldehyde + NADP+ + H2O <=> 3,4-Dihydroxyphenylacetate + NADPH + H+ (R03302, EC 1.2.1.5). Catalysed by aldehyde dehydrogenase (NAD(P)+): 136989478.
  L-Tyrosine => Tyramine. L-Tyrosine <=> Tyramine + CO2 (R00736, EC 4.1.1.28). Catalysed by aromatic-L-amino-acid/L-tryptophan decarboxylase: 136979688.
  Tyramine => 4-Hydroxyphenylacetaldehyde. Tyramine + H2O + Oxygen <=> 4-Hydroxyphenylacetaldehyde + Ammonia + Hydrogen peroxide (R02382, EC 1.4.3.4). Catalysed by monoamine oxidase: 136981088.
  4-Hydroxyphenylacetaldehyde <=> 4-Hydroxyphenylacetate. 4-Hydroxyphenylacetaldehyde + NAD+ + H2O <=> 4-Hydroxyphenylacetate + NADH + H+ (R02695, EC 1.2.1.5). Catalysed by aldehyde dehydrogenase (NAD(P)+): 136989478.
  4-Hydroxyphenylacetaldehyde <=> 4-Hydroxyphenylacetate. 4-Hydroxyphenylacetaldehyde + NADP+ + H2O <=> 4-Hydroxyphenylacetate + NADPH + H+ (R02697, EC 1.2.1.5). Catalysed by aldehyde dehydrogenase (NAD(P)+): 136989478.
  3-(4-Hydroxyphenyl)pyruvate <=> 2-Hydroxy-3-(4-hydroxyphenyl)propenoate (R03342, EC 5.3.2.1). Catalysed by phenylpyruvate tautomerase: 136968788.
  Dopamine => 3,4-Dihydroxyphenylacetaldehyde. Dopamine + H2O + Oxygen <=> 3,4-Dihydroxyphenylacetaldehyde + Ammonia + Hydrogen peroxide (R04300, EC 1.4.3.4). Catalysed by monoamine oxidase: 136981088.
  3-Methoxytyramine => 3-Methoxy-4-hydroxyphenylacetaldehyde. 3-Methoxytyramine + H2O + Oxygen <=> 3-Methoxy-4-hydroxyphenylacetaldehyde + Hydrogen peroxide + Ammonia (R04890, EC 1.4.3.4). Catalysed by monoamine oxidase: 136981088.
  3-Methoxy-4-hydroxyphenylacetaldehyde => Homovanillate. 3-Methoxy-4-hydroxyphenylacetaldehyde + NAD+ + H2O <=> Homovanillate + NADH + H+ (R04888, EC 1.2.1.5). Catalysed by aldehyde dehydrogenase (NAD(P)+): 136989478.
  3-Methoxy-4-hydroxyphenylacetaldehyde => Homovanillate. 3-Methoxy-4-hydroxyphenylacetaldehyde + NADP+ + H2O <=> Homovanillate + NADPH + H+ (R04889, EC 1.2.1.5). Catalysed by aldehyde dehydrogenase (NAD(P)+): 136989478.
  L-Noradrenaline => 3,4-Dihydroxymandelaldehyde. L-Noradrenaline + H2O + Oxygen <=> 3,4-Dihydroxymandelaldehyde + Ammonia + Hydrogen peroxide (R02532, EC 1.4.3.4). Catalysed by monoamine oxidase: 136981088.
  3,4-Dihydroxymandelaldehyde <=> 3,4-Dihydroxymandelate. 3,4-Dihydroxymandelaldehyde + NAD+ + H2O <=> 3,4-Dihydroxymandelate + NADH + H+ (R04882, EC 1.2.1.5). Catalysed by aldehyde dehydrogenase (NAD(P)+): 136989478.
  3,4-Dihydroxymandelaldehyde <=> 3,4-Dihydroxymandelate. 3,4-Dihydroxymandelaldehyde + NADP+ + H2O <=> 3,4-Dihydroxymandelate + NADPH + H+ (R04883, EC 1.2.1.5). Catalysed by aldehyde dehydrogenase (NAD(P)+): 136989478.
  L-Normetanephrine => 3-Methoxy-4-hydroxyphenylglycolaldehyde. L-Normetanephrine + H2O + Oxygen <=> 3-Methoxy-4-hydroxyphenylglycolaldehyde + Ammonia + Hydrogen peroxide (R04893, EC 1.4.3.4). Catalysed by monoamine oxidase: 136981088.
  3-Methoxy-4-hydroxyphenylglycolaldehyde => 3-Methoxy-4-hydroxymandelate. 3-Methoxy-4-hydroxyphenylglycolaldehyde + NAD+ + H2O <=> 3-Methoxy-4-hydroxymandelate + NADH + H+ (R04891, EC 1.2.1.5). Catalysed by aldehyde dehydrogenase (NAD(P)+): 136989478.
  3-Methoxy-4-hydroxyphenylglycolaldehyde => 3-Methoxy-4-hydroxymandelate. 3-Methoxy-4-hydroxyphenylglycolaldehyde + NADP+ + H2O <=> 3-Methoxy-4-hydroxymandelate + NADPH + H+ (R04892, EC 1.2.1.5). Catalysed by aldehyde dehydrogenase (NAD(P)+): 136989478.
  L-Adrenaline => 3,4-Dihydroxymandelaldehyde. L-Adrenaline + H2O + Oxygen <=> 3,4-Dihydroxymandelaldehyde + Methylamine + Hydrogen peroxide (R02919, EC 1.4.3.4). Catalysed by monoamine oxidase: 136981088.
  L-Metanephrine => 3-Methoxy-4-hydroxyphenylglycolaldehyde. L-Metanephrine + H2O + Oxygen <=> 3-Methoxy-4-hydroxyphenylglycolaldehyde + Hydrogen peroxide + Methylamine (R04894, EC 1.4.3.4). Catalysed by monoamine oxidase: 136981088.
  3,4-Dihydroxyphenylethyleneglycol <=> 3,4-Dihydroxymandelaldehyde. 3,4-Dihydroxyphenylethyleneglycol + NAD+ <=> 3,4-Dihydroxymandelaldehyde + NADH + H+ (R04880, EC 1.1.1.1). Catalysed by S-(hydroxymethyl)glutathione dehydrogenase / alcohol dehydrogenase: 136972139.

## Other genes on the map
  Tdc2 (136985390): tyrosine decarboxylase [K22329; EC 4.1.1.25]
  136990418: tyrosine decarboxylase [K22329; EC 4.1.1.25]

Name of this pathway: Tyrosine metabolism - Centruroides vittatus (striped bark scorpion)
KEGG pathway cvs00350
Class: Metabolism > Amino acid metabolism

## Modules complete in this genome
  Catecholamine biosynthesis, tyrosine => dopamine => noradrenaline => adrenaline (M00042)
